Propanoate degradation in Cryobacterium lyxosi

Class: Organic acid metabolism. Proteins placed by automatic annotation (unreviewed entries).

Member: aconitate hydratase (EC 4.2.1.3). Genes: E3T27_08540 (A0A4R8ZEF7)
  citrate = D-threo-isocitrate [RHEA:10336]
Member: methylisocitrate lyase (EC 4.1.3.30). Genes: prpB (E3T27_03315, A0A4R8ZHB8)
  (2S,3R)-3-hydroxybutane-1,2,3-tricarboxylate = pyruvate + succinate [RHEA:16809]
Member: 3-isopropylmalate dehydratase (EC 4.2.1.33). Genes: leuC (E3T27_15040, A0A4R8ZB45)
  (2R,3S)-3-isopropylmalate = (2S)-2-isopropylmalate [RHEA:32287]
